Arginine and proline metabolism - Proteiniclasticum sp. QWL-01
KEGG pathway proq00330
Organism: Proteiniclasticum sp. QWL-01 (Prokaryotes > Bacteria > Clostridia > Proteiniclasticum)
Projected from a reference pathway through KEGG orthologs, so not all of it need apply to this organism.
Only part of this genome's gene assignments is listed here.
Class: Metabolism > Amino acid metabolism

Proline biosynthesis, glutamate => proline (module M00015, complete in this genome):
1) L-Glutamate => L-Glutamyl 5-phosphate. ATP + L-Glutamate <=> ADP + L-Glutamyl 5-phosphate (R00239, EC 2.7.2.11). Catalysed by glutamate 5-kinase: proB (P6M73_12780).
2) L-Glutamyl 5-phosphate => L-Glutamate 5-semialdehyde. Reaction R03313.
3) L-Glutamate 5-semialdehyde <=> (S)-1-Pyrroline-5-carboxylate. L-Glutamate 5-semialdehyde <=> (S)-1-Pyrroline-5-carboxylate + H2O (R03314). Non-enzymatic.
4) (S)-1-Pyrroline-5-carboxylate <=> L-Proline. L-Proline + NADP+ <=> (S)-1-Pyrroline-5-carboxylate + NADPH + H+ (R01251, EC 1.5.1.2). Catalysed by pyrroline-5-carboxylate reductase: proC (P6M73_11780).

Further reactions:
N4-Acetylaminobutanal => 4-Acetamidobutanoate. N4-Acetylaminobutanal + NAD+ + H2O <=> 4-Acetamidobutanoate + NADH + H+ (R05050, EC 1.2.1.3). Catalysed by aldehyde dehydrogenase (NAD+): P6M73_10100.
(S)-1-Pyrroline-5-carboxylate <=> L-Proline. L-Proline + NAD+ <=> (S)-1-Pyrroline-5-carboxylate + NADH + H+ (R01248, EC 1.5.1.2). Catalysed by pyrroline-5-carboxylate reductase: proC.
L-Arginine => L-Ornithine. L-Arginine + H2O <=> L-Ornithine + Urea (R00551, EC 3.5.3.1). Catalysed by arginase: rocF (P6M73_06525).
4-Guanidinobutanoate <=> 4-Aminobutanoate. 4-Guanidinobutanoate + H2O <=> 4-Aminobutanoate + Urea (R01990, EC 3.5.3.7). Catalysed by guanidinobutyrase: speB (P6M73_13185).
4-Aminobutyraldehyde => 4-Aminobutanoate. 4-Aminobutyraldehyde + NADP+ + H2O <=> 4-Aminobutanoate + NADPH + H+ (R01986, EC 1.2.1.3). Catalysed by aldehyde dehydrogenase (NAD+): P6M73_10100.
4-Aminobutyraldehyde => 4-Aminobutanoate. 4-Aminobutyraldehyde + NAD+ + H2O <=> 4-Aminobutanoate + NADH + H+ (R02549, EC 1.2.1.3). Catalysed by aldehyde dehydrogenase (NAD+): P6M73_10100.
L-1-Pyrroline-3-hydroxy-5-carboxylate => Hydroxyproline. Hydroxyproline + NAD+ <=> L-1-Pyrroline-3-hydroxy-5-carboxylate + NADH + H+ (R03291, EC 1.5.1.2). Catalysed by pyrroline-5-carboxylate reductase: proC.
L-1-Pyrroline-3-hydroxy-5-carboxylate => Hydroxyproline. Hydroxyproline + NADP+ <=> L-1-Pyrroline-3-hydroxy-5-carboxylate + NADPH + H+ (R03293, EC 1.5.1.2). Catalysed by pyrroline-5-carboxylate reductase: proC.
L-erythro-4-Hydroxyglutamate => (4R)-4-Hydroxy-2-oxoglutarate. L-erythro-4-Hydroxyglutamate + 2-Oxoglutarate <=> (4R)-4-Hydroxy-2-oxoglutarate + L-Glutamate (R05052, EC 2.6.1.1). Catalysed by aspartate aminotransferase: P6M73_14585; aspartate aminotransferase: P6M73_13805.
D-Proline => 5-Aminopentanoate. 5-Aminopentanoate <=> D-Proline (R02825, EC 1.21.4.1, 1.4.1.12). Catalysed by D-proline reductase (dithiol) PrdA: prdA (P6M73_16575); D-proline reductase (dithiol) PrdB: prdB (P6M73_16565); 2,4-diaminopentanoate dehydrogenase: ord (P6M73_15860).
Peptide => L-Proline. Peptide + H2O <=> L-Proline + Peptide (R00135, EC 3.4.11.5). Catalysed by proline iminopeptidase: P6M73_13490.

Modules complete in this genome:
Proline biosynthesis, glutamate => proline (M00015)
